Lipoprotein biosynthesis (signal peptide cleavage) in Salana multivorans

Class: Protein modification. Proteins placed by automatic annotation (unreviewed entries).

Other members. Genes: lspA (EDD28_3262, A0A3N2D2W4)
